2740517.4 (emmamglass/ProbioticsAndWomensHealth): Phosphonate and phosphinate metabolism
Organism: Pseudomonas urethralis
4 reactions and 5 genes.
The model file names no subsystems; reactions are grouped by the subsystem or pathway that their identifiers have in BiGG, VMH, KEGG or MetaCyc, so a group may be only a fragment of its pathway.
Gene identifiers with a prefix, such as ppg:PputGB1_1834, appear to be sequence matches in KEGG and can belong to other species.

reaction | equation | compartment | EC | gene rule | PMID
rxn02900_c: (2-Aminoethyl)phosphonate:pyruvate aminotransferase | Ciliatine + Pyruvate ⇌ Phosphonoacetaldehyde + L-Alanine | cytosol | 2.6.1.37 | ppg:PputGB1_1834 | -
rxn13979_c: N-acetyldemethylphosphinothricin:L-alanine:L-alanine ligase(AMP-forming) | N-Adpt + H2O + 3 ATP + 2 L-Alanine ⇌ N-Acetyldemethylphosphinothricin tripeptide + 3 PPi + 3 AMP + 6 H+ | cytosol | - | ag:CAJ14039 | -
rxn00537_c: 2-Phosphonoacetaldehyde phosphonohydrolase | Phosphonoacetaldehyde + H2O → Phosphate + H+ + Acetaldehyde | cytosol | 3.11.1.1 | ppis:B1L02_14925 or ppw:PputW619_3462 | -
rxn14043_c: acetyl-CoA:demethylphosphinothricin N-acetyltransferase | Demethylphosphinothricin + Acetyl-CoA ⇌ CoA + H+ + N-Adpt | cytosol | 2.3.1.-, 2.3.1.183 | mmw:Mmwyl1_0488 | -

Genes: ag:CAJ14039, ppg:PputGB1_1834, mmw:Mmwyl1_0488, ppis:B1L02_14925, ppw:PputW619_3462